Organism: Rhizobium aethiopicum. Proteins placed by automatic annotation (unreviewed entries).

Sub-pathway: (R)-lactate from methylglyoxal
Step 2 of 2: hydroxyacylglutathione hydrolase (EC 3.1.2.6). Genes: gloB (GGD53_006072, A0A7W6QE28)
  an S-(2-hydroxyacyl)glutathione + H2O = a 2-hydroxy carboxylate + glutathione + H(+) [RHEA:21864]

Pathway: methylglyoxal degradation (secondary metabolite metabolism) in Rhizobium aethiopicum.
